Organism: Erigeron canadensis
Source: MapMan bin assignment (PLAZA 5.0)

Genes assigned to this bin (2):
- ECA233G1988
- ECA247G2027

MapMan bin: Amino acid metabolism > biosynthesis > shikimate family > tryptophan > anthranilate synthase heterodimer > subunit alpha
Identifier: 4.1.5.3.1.1
Parent bin: Amino acid metabolism > biosynthesis > shikimate family > tryptophan > anthranilate synthase heterodimer
